Transport, Outer Membrane Porin in Alicyclobacillus ferrooxydans TC 34
Subsystem of EMBL GEMs Alicyclobacillus ferrooxydans TC 34, a genome-scale metabolic model of Alicyclobacillus ferrooxydans TC 34. It holds 68 reactions and 2 genes.
The model file names no subsystems; reactions are grouped by the subsystem or pathway that their identifiers have in BiGG, VMH, KEGG or MetaCyc, so a group may be only a fragment of its pathway.

1. LalaDgluMdap (tripeptide) transport via diffusion (extracellular to periplasm)
   L-alanine-D-glutamate-meso-2,6-diaminoheptanedioate [extracellular space] <=> L-alanine-D-glutamate-meso-2,6-diaminoheptanedioate [periplasm]

2. LalaDgluMdapDala (pentapeptide) transport via diffusion (extracellular to periplasm)
   L-alanine-D-glutamate-meso-2,6-diaminoheptanedioate-D-alanine [extracellular space] <=> L-alanine-D-glutamate-meso-2,6-diaminoheptanedioate-D-alanine [periplasm]

3. Acetate transport via diffusion (extracellular to periplasm)
   Acetate [extracellular space] <=> Acetate [periplasm]
   Genes: WP_054968488.1

4. Adenine transport via diffusion (extracellular to periplasm)
   Adenine [extracellular space] <=> Adenine [periplasm]

5. GlcNAc-anhMurNAc transport via diffusion (extracellular to periplasm)
   N-Acetyl-D-glucosamine(anhydrous)N-Acetylmuramic acid [extracellular space] <=> N-Acetyl-D-glucosamine(anhydrous)N-Acetylmuramic acid [periplasm]

6. L-arginine transport via diffusion (extracellular to periplasm)
   L-Arginine [extracellular space] <=> L-Arginine [periplasm]

7. L-aspartate transport via diffusion (extracellular to periplasm)
   L-Aspartate [extracellular space] <=> L-Aspartate [periplasm]

8. Butyrate transport via diffusion (extracellular to periplasm)
   Butyrate (n-C4:0) [extracellular space] <=> Butyrate (n-C4:0) [periplasm]
   Genes: WP_054968488.1

9. Calcium (Ca+2) transport via diffusion (extracellular to periplasm), EC 3.6.3.8
   Calcium [extracellular space] <=> Calcium [periplasm]
   Genes: WP_054968488.1

10. Cadmium (Cd+2) transport via diffusion (extracellular to periplasm)
   Cadmium [extracellular space] <=> Cadmium [periplasm]
   Genes: WP_054968488.1

11. Cellobiose transport transport via diffusion extracellular to periplasm
   Cellobiose [extracellular space] <=> Cellobiose [periplasm]
   Genes: WP_054968067.1

12. Cellobiose transport via permease
   Cellobiose [periplasm] => Cellobiose [cytosol]

13. Chloride (Cl-1) transport via diffusion (extracellular to periplasm)
   Chloride [extracellular space] <=> Chloride [periplasm]
   Genes: WP_054968488.1

14. CO2 transport via diffusion (extracellular to periplasm)
   CO2 [extracellular space] <=> CO2 [periplasm]
   Genes: WP_054968488.1

15. Cobalt (Co+2) transport via diffusion (extracellular to periplasm)
   Co2+ [extracellular space] <=> Co2+ [periplasm]
   Genes: WP_054968488.1

16. Copper (Cu+2) transport via diffusion (extracellular to periplasm)
   Cu2+ [extracellular space] <=> Cu2+ [periplasm]
   Genes: WP_054968488.1

17. D-arabinose transport via diffusion (extracellular to periplasm)
   D Arabinose [extracellular space] <=> D Arabinose [periplasm]
   Genes: WP_054968067.1

18. Decanoate transport via diffusion (extracellular to periplasm)
   Decanoate (n-C10:0) [extracellular space] <=> Decanoate (n-C10:0) [periplasm]

19. D-lactate transport via diffusion (extracellular to periplasm)
   D-Lactate [extracellular space] <=> D-Lactate [periplasm]

20. Ethanol transport via diffusion (extracellular to periplasm)
   Ethanol [extracellular space] <=> Ethanol [periplasm]
   Genes: WP_054968488.1

21. Iron (II) transport via diffusion (extracellular to periplasm)
   Fe2+ [extracellular space] <=> Fe2+ [periplasm]
   Genes: WP_054968488.1

22. Iron (III) transport via diffusion (extracellular to periplasm)
   Fe3+ [extracellular space] <=> Fe3+ [periplasm]
   Genes: WP_054968488.1

23. Formate transport via diffusion (extracellular to periplasm)
   Formate [extracellular space] <=> Formate [periplasm]
   Genes: WP_054968488.1

24. D-fructose transport via diffusion (extracellular to periplasm)
   D-Fructose [extracellular space] <=> D-Fructose [periplasm]

25. Glycero-3-phosphoethanolamine transport via diffusion (extracellular to periplasm)
   Sn-Glycero-3-phosphoethanolamine [extracellular space] <=> Sn-Glycero-3-phosphoethanolamine [periplasm]

26. D-galactose transport via diffusion (extracellular to periplasm)
   D-Galactose [extracellular space] <=> D-Galactose [periplasm]

27. D-galacturonate transport via diffusion (extracellular to periplasm)
   D-Galacturonate [extracellular space] <=> D-Galacturonate [periplasm]
   Genes: WP_054968488.1

28. Glucose transport via diffusion (extracellular to periplasm)
   D-Glucose [extracellular space] <=> D-Glucose [periplasm]

29. D-glucuronat transport via diffusion (extracellular to periplasm)
   D-Glucuronate [extracellular space] <=> D-Glucuronate [periplasm]
   Genes: WP_054968488.1

30. Glycerol transport via diffusion (extracellular to periplasm)
   Glycerol [extracellular space] <=> Glycerol [periplasm]
   Genes: WP_054968488.1

31. H2O transport via diffusion (extracellular to periplasm)
   H2O [extracellular space] <=> H2O [periplasm]
   Genes: WP_054968488.1 (can also be spontaneous)

32. H2s transport via diffusion (extracellular to periplasm)
   Hydrogen sulfide [extracellular space] <=> Hydrogen sulfide [periplasm]

33. Hydrogen transport via diffusion (extracellular to periplasm)
   H2 [extracellular space] <=> H2 [periplasm]
   Genes: WP_054968488.1

34. Proton transport via diffusion (extracellular to periplasm)
   H+ [extracellular space] <=> H+ [periplasm]
   Genes: WP_054968488.1

35. Hexanoate transport via diffusion (extracellular to periplasm)
   Hexanoate (n-C6:0) [extracellular space] <=> Hexanoate (n-C6:0) [periplasm]

36. Hypoxanthine transport via diffusion (extracellular to periplasm)
   Hypoxanthine [extracellular space] <=> Hypoxanthine [periplasm]
   Genes: WP_054968488.1

37. L-isoleucine transport via diffusion (extracellular to periplasm)
   L-Isoleucine [extracellular space] <=> L-Isoleucine [periplasm]
   Genes: WP_054968488.1

38. Potassium transport via diffusion (extracellular to periplasm)
   Potassium [extracellular space] <=> Potassium [periplasm]
   Genes: WP_054968488.1

39. L-leucine transport via diffusion (extracellular to periplasm)
   L-Leucine [extracellular space] <=> L-Leucine [periplasm]
   Genes: WP_054968488.1

40. L-lactate transport via diffusion (extracellular to periplasm)
   L-Lactate [extracellular space] <=> L-Lactate [periplasm]

41. L-lysine transport via diffusion (extracellular to periplasm)
   L-Lysine [extracellular space] <=> L-Lysine [periplasm]
   Genes: WP_054968488.1

42. Methanol transport via diffusion (extracellular to periplasm)
   Methanol [extracellular space] <=> Methanol [periplasm]
   Genes: WP_054968488.1

43. Magnesium (Mg+2) transport via diffusion (extracellular to periplasm)
   Magnesium [extracellular space] <=> Magnesium [periplasm]
   Genes: WP_054968488.1

44. S-methyl-L-methionine transport via diffusion (extracellular to periplasm)
   S-Methyl-L-methionine [extracellular space] <=> S-Methyl-L-methionine [periplasm]

45. Manganese (Mn+2) transport via diffusion (extracellular to periplasm)
   Mn2+ [extracellular space] <=> Mn2+ [periplasm]
   Genes: WP_054968488.1

46. Molybdate transport via diffusion (extracellular to periplasm)
   Molybdate [extracellular space] <=> Molybdate [periplasm]
   Genes: WP_054968488.1

47. Methanesulfonate transport via diffusion (extracellular to periplasm)
   Methanesulfonate [extracellular space] <=> Methanesulfonate [periplasm]
   Genes: WP_054968488.1

48. Sodium transport via diffusion (extracellular to periplasm)
   Sodium [extracellular space] <=> Sodium [periplasm]
   Genes: WP_054968488.1

49. Ammonia transport via diffusion (extracellular to periplasm)
   Ammonium [extracellular space] <=> Ammonium [periplasm]
   Genes: WP_054968488.1 (can also be spontaneous)

50. Nickel transport via diffusion (extracellular to periplasm)
   Nickel [extracellular space] <=> Nickel [periplasm]
   Genes: WP_054968488.1

51. Nitrite transport via diffusion (extracellular to periplasm)
   Nitrite [extracellular space] <=> Nitrite [periplasm]
   Genes: WP_054968488.1

52. Nitrate transport via diffusion (extracellular to periplasm)
   Nitrate [extracellular space] <=> Nitrate [periplasm]
   Genes: WP_054968488.1

53. Octanoate transport via diffusion (extracellular to periplasm)
   Octanoate (n-C8:0) [extracellular space] <=> Octanoate (n-C8:0) [periplasm]

54. L-phenylalanine transport via diffusion (extracellular to periplasm)
   L-Phenylalanine [extracellular space] <=> L-Phenylalanine [periplasm]

55. Phosphate transport via diffusion (extracellular to periplasm)
   Phosphate [extracellular space] <=> Phosphate [periplasm]
   Genes: WP_054968488.1

56. Propionate transport via diffusion
   Propionate (n-C3:0) [extracellular space] <=> Propionate (n-C3:0) [periplasm]
   Genes: WP_054968488.1

57. Putrescine transport via diffusion (extracellular to periplasm)
   Putrescine [extracellular space] <=> Putrescine [periplasm]

58. Pyruvate transport via diffusion (extracellular to periplasm)
   Pyruvate [extracellular space] <=> Pyruvate [periplasm]
   Genes: WP_054968488.1

59. Raffinose transport transport via diffusion extracellular to periplasm
   Raffinose [extracellular space] <=> Raffinose [periplasm]
   Genes: WP_054968067.1

60. Ribose transport via diffusion (extracellular to periplasm)
   D-Ribose [extracellular space] <=> D-Ribose [periplasm]

61. Salicin transport transport via diffusion extracellular to periplasm
   Salicin [extracellular space] <=> Salicin [periplasm]
   Genes: WP_054968067.1

62. Sulfite transport via diffusion (extracellular to periplasm)
   Sulfite [extracellular space] <=> Sulfite [periplasm]
   Genes: WP_054968488.1

63. Sulfate transport via diffusion (extracellular to periplasm)
   Sulfate [extracellular space] <=> Sulfate [periplasm]
   Genes: WP_054968488.1

64. Taurine transport via diffusion (extracellular to periplasm)
   Taurine [extracellular space] <=> Taurine [periplasm]
   Genes: WP_054968488.1

65. L-tryptophan transport via diffusion (extracellular to periplasm)
   L-Tryptophan [extracellular space] <=> L-Tryptophan [periplasm]

66. Thiosulfate transport via diffusion (extracellular to periplasm)
   Thiosulfate [extracellular space] <=> Thiosulfate [periplasm]
   Genes: WP_054968488.1

67. L-xylulose transport via diffusion (extracellular to periplasm)
   L-Xylulose [extracellular space] <=> L-Xylulose [periplasm]

68. Zinc (Zn+2) transport via diffusion (extracellular to periplasm)
   Zinc [extracellular space] <=> Zinc [periplasm]
   Genes: WP_054968488.1